One subsystem of EMBL GEMs Chloroflexus aurantiacus J 10 fl, a genome-scale metabolic model of Chloroflexus aurantiacus J 10 fl: 21 reactions and 28 genes.
The model file names no subsystems; reactions are grouped by the subsystem or pathway that their identifiers have in BiGG, VMH, KEGG or MetaCyc, so a group may be only a fragment of its pathway.

1. 3-deoxy-D-arabino-heptulosonate 7-phosphate synthetase, EC 2.5.1.54
   D-Erythrose 4-phosphate + H2O + Phosphoenolpyruvate → 2-Dehydro-3-deoxy-D-arabino-heptonate 7-phosphate + Phosphate  (cytosol)
   Genes: YP_001634326.1 or YP_001635570.1 or YP_001635827.1

2. 3-dehydroquinate synthase, EC 4.2.3.4
   2-Dehydro-3-deoxy-D-arabino-heptonate 7-phosphate → 3-Dehydroquinate + Phosphate  (cytosol)
   Genes: YP_001635704.1

3. 3-dehydroquinate dehydratase, irreversible, EC 4.2.1.10
   3-Dehydroquinate → 3-Dehydroshikimate + H2O  (cytosol)
   Genes: YP_001634032.1

4. Shikimate dehydrogenase, EC 1.1.1.282
   3-Dehydroshikimate + H+ + NADPH ⇌ NADP+ + Shikimate  (cytosol)
   Genes: YP_001635548.1

5. Shikimate kinase, EC 2.7.1.71
   ATP + Shikimate → ADP + H+ + Shikimate 5-phosphate  (cytosol)
   Genes: YP_001636712.1

6. 3-phosphoshikimate 1-carboxyvinyltransferase, EC 2.5.1.19
   Phosphoenolpyruvate + Shikimate 5-phosphate ⇌ 5-O-(1-Carboxyvinyl)-3-phosphoshikimate + Phosphate  (cytosol)
   Genes: YP_001633700.1

7. Chorismate synthase, EC 4.2.3.5
   5-O-(1-Carboxyvinyl)-3-phosphoshikimate → Chorismate + Phosphate  (cytosol)
   Genes: YP_001636114.1

8. Anthranilate synthase, EC 4.1.3.27
   Chorismate + L-Glutamine → Anthranilate + L-Glutamate + H+ + Pyruvate  (cytosol)
   Genes: YP_001634099.1 or (YP_001635025.1 and YP_001635336.1)

9. Anthranilate phosphoribosyltransferase, EC 2.4.2.18
   Anthranilate + 5-Phospho-alpha-D-ribose 1-diphosphate → Diphosphate + N-(5-Phospho-D-ribosyl)anthranilate  (cytosol)
   Genes: YP_001635357.1

10. Phosphoribosylanthranilate isomerase (irreversible), EC 5.3.1.24
   N-(5-Phospho-D-ribosyl)anthranilate → 1-(2-Carboxyphenylamino)-1-deoxy-D-ribulose 5-phosphate  (cytosol)
   Genes: YP_001636302.1

11. Indole-3-glycerol-phosphate synthase, EC 4.1.1.48
   1-(2-Carboxyphenylamino)-1-deoxy-D-ribulose 5-phosphate + H+ → C'-(3-Indolyl)-glycerol 3-phosphate + CO2 + H2O  (cytosol)
   Genes: YP_001635007.1

12. Tryptophan synthase (indoleglycerol phosphate), EC 4.2.1.20
   C'-(3-Indolyl)-glycerol 3-phosphate + L-Serine → Glyceraldehyde 3-phosphate + H2O + L-Tryptophan  (cytosol)
   Genes: YP_001636299.1 or (YP_001634312.1 and YP_001635028.1) or (YP_001634312.1 and YP_001636299.1)

13. Tryptophanase (L-tryptophan), EC 4.1.99.1
   H2O + L-Tryptophan ⇌ Indole + Ammonium + Pyruvate  (cytosol)
   Genes: YP_001634208.1

14. Tryptophan synthase (indole), EC 4.2.1.20
   Indole + L-Serine → H2O + L-Tryptophan  (cytosol)
   Genes: YP_001635028.1 or YP_001636299.1

15. Tryptophan synthase (indoleglycerol phosphate), EC 4.2.1.20
   C'-(3-Indolyl)-glycerol 3-phosphate → Glyceraldehyde 3-phosphate + Indole  (cytosol)
   Genes: YP_001634312.1

16. Phenylalanine transaminase, EC 2.6.1.9
   2-Oxoglutarate + L-Phenylalanine ⇌ L-Glutamate + Phenylpyruvate  (cytosol)
   Genes: YP_001634125.1 or YP_001634791.1 or YP_001635499.1 or YP_001635515.1 or YP_001635953.1 or YP_001636479.1

17. Tyrosine transaminase, EC 2.6.1.1, 2.6.1.5, 2.6.1.57
   2-Oxoglutarate + L-Tyrosine ⇌ 3-(4-Hydroxyphenyl)pyruvate + L-Glutamate  (cytosol)
   Genes: YP_001634791.1 or YP_001635499.1 or YP_001635515.1 or YP_001635953.1

18. Indolepyruvate ferredoxin oxidoreductase (phenylpyvurate)
   CoA + Phenylpyruvate + Ferredoxin (oxidized form 4:2) ⇌ CO2 + H+ + Phenylacetyl-CoA + Ferredoxin (reduced form 4:2)  (cytosol)

19. Chorismate mutase, EC 5.4.99.5
   Chorismate → Prephenate  (cytosol)
   Genes: YP_001633810.1 or YP_001635826.1 or YP_001635827.1

20. Prephenate dehydrogenase, EC 1.3.1.12
   NAD+ + Prephenate → 3-(4-Hydroxyphenyl)pyruvate + CO2 + NADH  (cytosol)
   Genes: YP_001633700.1 or YP_001636112.1

21. Prephenate dehydratase, EC 4.2.1.91
   H+ + Prephenate → CO2 + H2O + Phenylpyruvate  (cytosol)
   Genes: YP_001633810.1

Genes: YP_001635357.1, YP_001634099.1, YP_001635025.1, YP_001635336.1, YP_001633810.1, YP_001635826.1, YP_001635827.1, YP_001636114.1, YP_001634326.1, YP_001635570.1, YP_001635704.1, YP_001634032.1, YP_001635007.1, YP_001634125.1, YP_001634791.1, YP_001635499.1, YP_001635515.1, YP_001635953.1, YP_001636479.1, YP_001633700.1, YP_001636112.1, YP_001636302.1, YP_001635548.1, YP_001636712.1, YP_001634208.1, YP_001636299.1, YP_001634312.1, YP_001635028.1

Subsystem: Tyrosine, Tryptophan, and Phenylalanine Metabolism